A KEGG organism pathway
Organism: Luteibacter flocculans (Prokaryotes > Bacteria > other Gammaproteobacteria > Luteibacter)
The steps and any description are KEGG's general ones. This genome's genes are matched to them by orthology.

## Reaction sequence 1 (genes listed for only part of it)
1. L-Glutamate => 4-Aminobutanoate. Reaction R00261. No gene is listed for this step.
2. 4-Aminobutanoate <=> Succinate semialdehyde. 4-Aminobutanoate + 2-Oxoglutarate <=> Succinate semialdehyde + L-Glutamate (R01648, EC 2.6.1.19). Catalysed by 4-aminobutyrate aminotransferase / (S)-3-amino-2-methylpropionate transaminase / 5-aminovalerate transaminase: IM816_14030.
3. Succinate semialdehyde => Succinate. Succinate semialdehyde + NAD+ + H2O <=> Succinate + NADH + H+ (R00713, EC 1.2.1.16). Catalysed by succinate-semialdehyde dehydrogenase / glutarate-semialdehyde dehydrogenase: IM816_08610. Alternatively: Succinate semialdehyde + NADP+ + H2O <=> Succinate + NADPH + H+ (R00714, EC 1.2.1.16, 1.2.1.79). Catalysed by succinate-semialdehyde dehydrogenase / glutarate-semialdehyde dehydrogenase: IM816_08610.

## Reaction sequence 2 (genes listed for only part of it)
1. Acetyl-CoA <=> Acetoacetyl-CoA. 2 Acetyl-CoA <=> CoA + Acetoacetyl-CoA (R00238, EC 2.3.1.9). Catalysed by acetyl-CoA C-acetyltransferase: IM816_00795, IM816_12440.
2. Acetoacetyl-CoA + Acetyl-CoA => (S)-3-Hydroxy-3-methylglutaryl-CoA. Reaction R01978. No gene is listed for this step.
3. (S)-3-Hydroxy-3-methylglutaryl-CoA => Acetoacetate + Acetyl-CoA. (S)-3-Hydroxy-3-methylglutaryl-CoA <=> Acetyl-CoA + Acetoacetate (R01360, EC 4.1.3.4). Catalysed by hydroxymethylglutaryl-CoA lyase: IM816_11850.
4. Acetoacetate <=> (R)-3-Hydroxybutanoate. (R)-3-Hydroxybutanoate + NAD+ <=> Acetoacetate + NADH + H+ (R01361, EC 1.1.1.30). Catalysed by 3-hydroxybutyrate dehydrogenase: IM816_18205.
5. From the product of step 3: Acetoacetate => Acetone. Reaction R01366. No gene is listed for this step.

## Further reactions
* Succinate <=> Fumarate. Quinone + Succinate <=> Hydroquinone + Fumarate (R02164, EC 1.3.5.1). Catalysed by succinate dehydrogenase flavoprotein subunit: IM816_07750; succinate dehydrogenase iron-sulfur subunit: IM816_07755; succinate dehydrogenase cytochrome b subunit: sdhC (IM816_07740); succinate dehydrogenase membrane anchor subunit: sdhD (IM816_07745).
* Pyruvate => (S)-2-Acetolactate. (S)-2-Acetolactate + CO2 <=> 2 Pyruvate (R00226, EC 2.2.1.6). Catalysed by acetolactate synthase I/II/III large subunit: ilvB (IM816_01135); acetolactate synthase I/III small subunit: ilvN (IM816_01130).
* Crotonoyl-CoA => Butanoyl-CoA. Butanoyl-CoA + NAD+ <=> Crotonoyl-CoA + NADH + H+ (R01171, EC 1.3.1.44). Catalysed by enoyl-[acyl-carrier protein] reductase / trans-2-enoyl-CoA reductase (NAD+): IM816_11420.
* Crotonoyl-CoA <=> (S)-3-Hydroxybutanoyl-CoA. (S)-3-Hydroxybutanoyl-CoA <=> Crotonoyl-CoA + H2O (R03026, EC 4.2.1.150, 4.2.1.17). Catalysed by short-chain-enoyl-CoA hydratase: IM816_04020; 3-hydroxyacyl-CoA dehydrogenase / enoyl-CoA hydratase / 3-hydroxybutyryl-CoA epimerase: IM816_07385.
* (S)-3-Hydroxybutanoyl-CoA <=> Acetoacetyl-CoA. (S)-3-Hydroxybutanoyl-CoA + NAD+ <=> Acetoacetyl-CoA + NADH + H+ (R01975, EC 1.1.1.35). Catalysed by 3-hydroxyacyl-CoA dehydrogenase / enoyl-CoA hydratase / 3-hydroxybutyryl-CoA epimerase: IM816_07385; 3-hydroxyacyl-CoA dehydrogenase: IM816_09645.
* (S)-3-Hydroxybutanoyl-CoA <=> (R)-3-Hydroxybutanoyl-CoA (R03276, EC 5.1.2.3). Catalysed by 3-hydroxyacyl-CoA dehydrogenase / enoyl-CoA hydratase / 3-hydroxybutyryl-CoA epimerase: IM816_07385.
* (R)-3-Hydroxybutanoyl-CoA <=> Acetoacetyl-CoA. (R)-3-Hydroxybutanoyl-CoA + NADP+ <=> Acetoacetyl-CoA + NADPH + H+ (R01977, EC 1.1.1.36). Catalysed by acetoacetyl-CoA reductase: phbB (IM816_05225).
* (R)-3-Hydroxybutanoyl-CoA <=> Poly-beta-hydroxybutyrate. n (R)-3-Hydroxybutanoyl-CoA <=> Poly-beta-hydroxybutyrate + n CoA (R04254, EC 2.3.1.304). Catalysed by poly[(R)-3-hydroxyalkanoate] polymerase subunit PhaC: IM816_10855.
* Poly-beta-hydroxybutyrate <=> (R)-3-((R)-3-Hydroxybutanoyloxy)butanoate. Poly-beta-hydroxybutyrate + H2O <=> Poly[(R)-3-hydroxybutanoate]x + (R)-3-((R)-3-Hydroxybutanoyloxy)butanoate (R05118, EC 3.1.1.75). Catalysed by poly(3-hydroxybutyrate) depolymerase: phaZ (IM816_03445).
* (R)-3-((R)-3-Hydroxybutanoyloxy)butanoate <=> (R)-3-Hydroxybutanoate. (R)-3-((R)-3-Hydroxybutanoyloxy)butanoate + H2O <=> 2 (R)-3-Hydroxybutanoate (R00048, EC 3.1.1.22). Catalysed by hydroxybutyrate-dimer hydrolase: IM816_07040.
* Succinyl-CoA <=> Succinate. Succinyl-CoA + Acetate <=> Acetyl-CoA + Succinate (R10343, EC 2.8.3.18). Catalysed by succinyl-CoA:acetate CoA-transferase: IM816_17725.

## Other genes on the map
* IM816_10370: CoA transferase subunit
* IM816_10375: CoA transferase subunit

Name of this pathway: Butanoate metabolism - Luteibacter flocculans
KEGG pathway lfl00650
Class: Metabolism > Carbohydrate metabolism
